Organism: Drosophila erecta. Proteins placed by automatic annotation (unreviewed entries).

Member: glutamate synthase (NADH) (EC 1.4.1.14). Genes: Dere\GG15849 (Dere_GG15849, B3NDH4)
  2 L-glutamate + NAD(+) = L-glutamine + 2-oxoglutarate + NADH + H(+) [RHEA:13753]

Pathway: nitrogen metabolism (energy metabolism) in Drosophila erecta.
